MapMan bin: Photosynthesis > photophosphorylation > cyclic electron flow > PGR5-PGRL1 complex > component PGR5
Species: Zea mays
Database: MapMan bin assignment (PLAZA 5.0)
Identifier: 1.1.6.1.1
Parent bin: Photosynthesis > photophosphorylation > cyclic electron flow > PGR5-PGRL1 complex

Genes assigned to this bin (2):
- LOC100285080 (uncharacterized LOC100285080)
- LOC103653244 (protein PROTON GRADIENT REGULATION 5, chloroplastic)
